EMBL GEMs Psychrilyobacter atlanticus DSM 19335: Methionine Metabolism
Organism: Psychrilyobacter atlanticus DSM 19335
17 reactions and 16 genes.
The model file names no subsystems; reactions are grouped by the subsystem or pathway that their identifiers have in BiGG, VMH, KEGG or MetaCyc, so a group may be only a fragment of its pathway.

reaction | equation | compartment | EC | gene rule | PMID
AHCYSNS: S-adenosylhomocysteine nucleosidase | S-Adenosyl-L-homocysteine + H2O -> Adenine + S-Ribosyl-L-homocysteine | cytosol | 3.2.2.9 | WP_028856217.1 | -
HSERTA: Homoserine O trans acetylase | Acetyl-CoA + L-Homoserine <-> CoA + O Acetyl L homoserine | cytosol | 2.3.1.31 | WP_028856338.1 or WP_051251694.1 | -
AHSERL2: O acetylhomoserine  thiol  lyase | Hydrogen sulfide + O Acetyl L homoserine -> Acetate + H+ + L-Homocysteine | cytosol | 2.5.1.49 | WP_028856338.1 | -
METS: Methionine synthase | 5-Methyltetrahydrofolate + L-Homocysteine -> H+ + L-Methionine + 5,6,7,8-Tetrahydrofolate | cytosol | 2.1.1.13 | WP_028856283.1 or WP_051251750.1 | -
METAT: Methionine adenosyltransferase | ATP + H2O + L-Methionine -> S-Adenosyl-L-methionine + Phosphate + Diphosphate | cytosol | 2.5.1.6 | WP_028856002.1 or WP_028856751.1 | -
METGL: Methionine g lyase | H2O + L-Methionine -> 2-Oxobutanoate + Ammonium + Methanethiol | cytosol | 4.4.1.11 | WP_028855125.1 or WP_028856205.1 | -
METOX1s: Methionine oxidation (spontaneous) | Hydrogen peroxide + L-Methionine -> H2O + L-Methionine Sulfoxide | cytosol | - | none (spontaneous) | -
METSOXR1: L-methionine-S-oxide reductase | L-Methionine Sulfoxide + Reduced thioredoxin -> H2O + L-Methionine + Oxidized thioredoxin | cytosol | 1.8.4.14 | WP_028855093.1 or WP_037029895.1 or (WP_028855093.1 and WP_028855317.1) or (WP_028855093.1 and WP_028856935.1) | -
METOX2s: Methionine oxidation 2 (spontaneous) | Hydrogen peroxide + L-Methionine -> H2O + L-methionine-R-sulfoxide | cytosol | - | none (spontaneous) | -
METSOXR2: L-methionine-R-sulfoxide reductase | L-methionine-R-sulfoxide + Reduced thioredoxin -> H2O + L-Methionine + Oxidized thioredoxin | cytosol | 1.8.4.14 | WP_037029895.1 | -
METS_1: METS | 5-Methyltetrahydrofolate + L-Homocysteine -> L-Methionine + 5,6,7,8-Tetrahydrofolate | cytosol | 2.1.1.13 | WP_051251750.1 | -
METB1: Metb1 | L-Cysteine + O Acetyl L homoserine -> Acetate + L-Cystathionine + H+ | cytosol | 2.5.1.48 | WP_028856498.1 | -
CYSTL: Cystathionine b-lyase | L-Cystathionine + H2O -> L-Homocysteine + Ammonium + Pyruvate | cytosol | 4.4.1.8 | WP_028856450.1 or WP_028856525.1 | -
HSST: Homoserine O-succinyltransferase | L-Homoserine + Succinyl-CoA -> CoA + O-Succinyl-L-homoserine | cytosol | 2.3.1.46 | WP_051251694.1 | -
SHSL1: O-succinylhomoserine lyase (L-cysteine) | L-Cysteine + O-Succinyl-L-homoserine -> L-Cystathionine + H+ + Succinate | cytosol | 2.5.1.48 | WP_028856338.1 or WP_028856498.1 | -
SHSL2r: O-succinylhomoserine lyase (H2S) | Hydrogen sulfide + O-Succinyl-L-homoserine -> H+ + L-Homocysteine + Succinate | cytosol | 2.5.1.48 | WP_028856338.1 or WP_028856498.1 | -
SHSL4r: O succinylhomoserine lyase  elimination   reversible | H2O + O-Succinyl-L-homoserine -> 2-Oxobutanoate + H+ + Ammonium + Succinate | cytosol | 4.2.99.9 | WP_028856498.1 | -